A KEGG organism pathway
Organism: Mesobacillus subterraneus (Prokaryotes > Bacteria > Bacilli > Mesobacillus)
Projected from a reference pathway through KEGG orthologs, so not all of it need apply to this organism.

Genes
- LC048_00390: MraY family glycosyltransferase [K02851; EC 2.7.8.33, 2.7.8.35]
- cysE (LC048_22410): serine O-acetyltransferase [K00640; EC 2.3.1.30]

This pathway is Exopolysaccharide biosynthesis - Mesobacillus subterraneus.
KEGG pathway msut00543
Class: Metabolism > Glycan biosynthesis and metabolism

Extracellular polysaccharides or exopolysaccharides (EPS) are diverse macromolecules synthesized by microorganisms and secreted into the surrounding environment. Major parts of biofilms for bacterial communities are formed by exopolysaccharides, such as colonic acid, alginate, Psl polysaccharide, poly-N-acetyl-glucosamine and vibrio polysaccharide. Other examples of EPSs include amylovoran and stewartan in plant-pathogenic bacteria, as well as industrially used xanthan.
